Citric acid cycle in Paeniclostridium sordellii R32668
Subsystem of AGORA2 Paeniclostridium sordellii R32668, a genome-scale metabolic model of Paeniclostridium sordellii R32668, version 2.01. It holds 12 reactions and 11 genes.
Reactions are grouped by the subsystem they have in other AGORA2 strains.

1. 2-oxoglutarate synthase (irreversible)
   CO2 + Reduced ferredoxin + Succinyl-CoA → 2-Oxoglutarate + CoA + Oxidized ferredoxin + H+  (cytoplasm)
   Genes: Paeniclostridium_sordellii_R32668__.RAST.CDS.3166 or Paeniclostridium_sordellii_R32668__.RAST.CDS.1739 or Paeniclostridium_sordellii_R32668__.RAST.CDS.3168 or Paeniclostridium_sordellii_R32668__.RAST.CDS.1737 or Paeniclostridium_sordellii_R32668__.RAST.CDS.1738 or Paeniclostridium_sordellii_R32668__.RAST.CDS.3167 or Paeniclostridium_sordellii_R32668__.RAST.CDS.3165 or Paeniclostridium_sordellii_R32668__.RAST.CDS.1740

2. succinate dehyrdogenase, EC 1.3.99.1
   FADH2 + Ubiquinone-8 ⇌ FAD + Ubiquinol-8  (cytoplasm)

3. Aconitase, EC 4.2.1.3
   Citrate ⇌ Isocitrate  (cytoplasm)

4. Isocitrate Dehydrogenase (NADP), EC 1.1.1.42
   Isocitrate + NADP+ → 2-Oxoglutarate + CO2 + NADPH  (cytoplasm)

5. citrate synthase, EC 2.3.3.1, 2.3.3.16, 2.3.3.3
   Acetyl-CoA + H2O + Oxaloacetate → Citrate + CoA + H+  (cytoplasm)

6. fumarate reductase, EC 1.3.99.1
   2-Demethylmenaquinol 8 + Fumarate → 2-Demethylmenaquinone 8 + Succinate  (cytoplasm)

7. succinate dehydrogenase, EC 1.3.5.2
   FAD + Succinate ⇌ FADH2 + Fumarate  (cytoplasm)

8. fumarate reductase, EC 1.3.99.1
   Fumarate + Ubiquinol-8 → Ubiquinone-8 + Succinate  (cytoplasm)

9. succinate dehydrogenase (irreversible), EC 1.3.5.2
   Ubiquinone-8 + Succinate → Fumarate + Ubiquinol-8  (cytoplasm)

10. Fumarase, EC 4.2.1.2
   Fumarate + H2O ⇌ L-malate  (cytoplasm)
   Genes: Paeniclostridium_sordellii_R32668__.RAST.CDS.3566 or Paeniclostridium_sordellii_R32668__.RAST.CDS.3567

11. Malate Dehydrogenase, EC 1.1.1.299, 1.1.1.37
   L-malate + NAD+ ⇌ H+ + NADH + Oxaloacetate  (cytoplasm)

12. phosphoenolpyruvate carboxykinase, EC 4.1.1.49
   ATP + Oxaloacetate ⇌ ADP + CO2 + Phosphoenolpyruvate  (cytoplasm)
   Genes: Paeniclostridium_sordellii_R32668__.RAST.CDS.577